AGORA2 Bacteroides coprophilus DSM 18228: Histidine metabolism
Organism: Bacteroides coprophilus DSM 18228
11 reactions and 8 genes.

- ATP + 5-Phospho-alpha-D-ribose 1-diphosphate -> Diphosphate + 1-(5-Phosphoribosyl)-ATP in the cytosol. ATP phosphoribosyltransferase (EC 2.4.2.17), encoded by 547042.5.965_1.peg.
- Water + 1-(5-Phosphoribosyl)-ATP -> proton + Diphosphate + 1-(5-Phosphoribosyl)-AMP in the cytosol. phosphoribosyl-ATP pyrophosphatase (EC 3.6.1.31), encoded by 547042.5.995_5_4.peg.
- Water + 1-(5-Phosphoribosyl)-AMP -> 1-(5-Phosphoribosyl)-5-[(5-phosphoribosylamino)methylideneamino]imidazole-4-carboxamide in the cytosol. phosphoribosyl-AMP cyclohydrolase (EC 3.5.4.19), encoded by 547042.5.995_5_4.peg.
- 1-(5-Phosphoribosyl)-5-[(5-phosphoribosylamino)methylideneamino]imidazole-4-carboxamide <-> 5-[(5-phospho-1-deoxyribulos-1-ylamino)methylideneamino]-1-(5-phosphoribosyl)imidazole-4-carboxamide in the cytosol. 1-(5-phosphoribosyl)-5-[(5-phosphoribosylamino)methylideneamino)imidazole-4-carboxamide isomerase (EC 5.3.1.16), encoded by 547042.5.993_6.peg.
- L-glutamine + 5-[(5-phospho-1-deoxyribulos-1-ylamino)methylideneamino]-1-(5-phosphoribosyl)imidazole-4-carboxamide -> 5-Amino-1-(5-Phospho-D-ribosyl)imidazole-4-carboxamide + D-erythro-1-(Imidazol-4-yl)glycerol 3-phosphate + L-glutamate + proton in the cytosol. Imidazole-glycerol-3-phosphate synthase (EC 2.4.2.-), encoded by 547042.5.992_7.peg.
- D-erythro-1-(Imidazol-4-yl)glycerol 3-phosphate -> Water + 3-(Imidazol-4-yl)-2-oxopropyl phosphate in the cytosol. imidazoleglycerol-phosphate dehydratase (EC 4.2.1.19), encoded by 547042.5.968_11_8.peg.
- 2-Oxoglutarate + L-Histidinol phosphate <-> L-glutamate + 3-(Imidazol-4-yl)-2-oxopropyl phosphate in the cytosol. Histidinol-phosphate aminotransferase (EC 2.6.1.9), encoded by 547042.5.967_9.peg.
- Water + L-Histidinol phosphate -> L-Histidinol + hydrogenphosphate in the cytosol. histidinol-phosphatase (EC 3.1.3.15), encoded by 547042.5.968_11_8.peg.
- Water + L-Histidinol + 2 Nicotinamide adenine dinucleotide -> 3 proton + L-histidine + 2 Nicotinamide adenine dinucleotide - reduced in the cytosol. histidinol dehydrogenase (EC 1.1.1.23), encoded by 547042.5.966_15.peg.
- L-Histidinol + Nicotinamide adenine dinucleotide <-> proton + L-Histidinal + Nicotinamide adenine dinucleotide - reduced in the cytosol. L-histidinol:NAD+ oxidoreductase, encoded by 547042.5.peg.966.
- Water + L-Histidinal + Nicotinamide adenine dinucleotide -> 2 proton + L-histidine + Nicotinamide adenine dinucleotide - reduced in the cytosol. L-histidinal:NAD+ oxidoreductase, encoded by 547042.5.peg.966.

Genes: 547042.5.965_1.peg, 547042.5.966_15.peg, 547042.5.peg.966, 547042.5.968_11_8.peg, 547042.5.967_9.peg, 547042.5.992_7.peg, 547042.5.995_5_4.peg, 547042.5.993_6.peg